Protein glycosylation in Nonomuraea longispora

Class: Protein modification. Proteins placed by automatic annotation (unreviewed entries).

Other members. Genes: E1267_06775 (A0A4R4NKN5), E1267_06765 (A0A4R4NPA1)
